Target: Hoxc11
Organism: Mus musculus (translated from human by orthology)
Evidence: text mining, prediction, high-throughput screens or automatic expansion of pathway diagrams; not curated as such by hand
Identifier: P31313
Protein name: Homeobox protein Hox-C11

Text-mined or predicted regulation:
Pitx1 (Pituitary homeobox 1) induces transcription of Hoxc11 [ExTRI; PMID 23201014]
Transcription factors without a cited paper, each regulates transcription of Hoxc11: Ctbp2, Suz12, Tcf12 [ENCODE-proximal]; Esr1, Foxa1, Hnf4a, Stat1, Tfap2c [PAZAR, DoRothEA confidence D]; Hoxc11 [ReMap, DoRothEA confidence D]